Organism: Neoehrlichia mikurensis, genome GCF_024299005.1 (Alphaproteobacteria); 5 of 8 orthologous groups of one pathway present.

- PlsC, 1-acyl-sn-glycerol-3-phosphate acyltransferase (COG0204; EC 2.3.1.51): LUA81_RS02190 (WP_218194400.1, 234 aa)
- CdsA, CDP-diglyceride synthetase (COG0575; EC 2.7.7.41): LUA81_RS01075 (WP_218193807.1, 214 aa)
- Psd, Phosphatidylserine decarboxylase (COG0688; EC 4.1.1.65): LUA81_RS03665 (WP_218194174.1, 227 aa)
- PgsA, Phosphatidylglycerophosphate synthase (COG0558; EC 2.7.8.5): LUA81_RS01525 (WP_218193735.1, 182 aa)
- PgpA, Phosphatidylglycerophosphatase A (COG1267; EC 3.1.3.27): LUA81_RS03145 (WP_320414802.1, 168 aa)
Not found in this genome: PlsB (COG2937), Cls (COG1502), PgpB (COG0671)

Pathway or system: Phospholipid biosynthesis.
